Organism: Solanum lycopersicum
Source: MapMan bin assignment (MapMan store resource 539)

Substrate adaptor of regulatory SCF ubiquitin ligase (2):
- Solyc07g017750
- Solyc01g005300

Regulatory protein (2):
- LOC101255788 (protein GIGANTEA)
- LOC101258346 (protein GIGANTEA-like)

MapMan bin: External stimuli response > light > UV-A/blue light > zeitlupe-mediated photoperception
Identifier: 26.1.2.3
Parent bin: External stimuli response > light > UV-A/blue light
Child terms with annotated genes: External stimuli response > light > UV-A/blue light > zeitlupe-mediated photoperception > substrate adaptor of regulatory SCF ubiquitin ligase (ADO) (2); External stimuli response > light > UV-A/blue light > zeitlupe-mediated photoperception > regulatory protein (GIGANTEA) (2)
